Citric Acid Cycle in Desulfovibrio aminophilus DSM 12254
Subsystem of EMBL GEMs Desulfovibrio aminophilus DSM 12254, a genome-scale metabolic model of Desulfovibrio aminophilus DSM 12254. It holds 9 reactions and 8 genes.
The model file names no subsystems; reactions are grouped by the subsystem or pathway that their identifiers have in BiGG, VMH, KEGG or MetaCyc, so a group may be only a fragment of its pathway.

1. Oxoglutarate dehydrogenase (dihydrolipoamide S-succinyltransferase), EC 2.3.1.61
   CoA + S Succinyldihydrolipoamide → Succinyl-CoA + Dihydrolipoamide  (cytosol)

2. Fumarase, EC 4.2.1.2
   Fumarate + H2O ⇌ L-Malate  (cytosol)
   Genes: WP_027176359.1 and WP_084630651.1

3. Malate dehydrogenase, EC 1.1.1.37
   L-Malate + NAD+ ⇌ H+ + NADH + Oxaloacetate  (cytosol)
   Genes: WP_051202498.1

4. Citrate synthase, EC 2.3.3.3
   Acetyl-CoA + H2O + Oxaloacetate → Citrate + CoA + H+  (cytosol)
   Genes: WP_027175518.1

5. Aconitase, EC 4.2.1.3
   Citrate ⇌ Isocitrate  (cytosol)
   Genes: WP_027176215.1

6. Aconitase (half-reaction B, Isocitrate hydro-lyase), EC 4.2.1.3
   Cis-Aconitate + H2O ⇌ Isocitrate  (cytosol)
   Genes: WP_027176215.1

7. Isocitrate dehydrogenase (NADP), EC 1.1.1.42
   Isocitrate + NADP+ ⇌ 2-Oxoglutarate + CO2 + NADPH  (cytosol)
   Genes: WP_034608538.1

8. Ferredoxin oxidoreductase
   2-Oxoglutarate + CoA + Ferredoxin (oxidized form 4:2) → CO2 + H+ + Succinyl-CoA + Ferredoxin (reduced form 4:2)  (cytosol)
   Genes: WP_027174707.1 and WP_027174708.1

9. Aconitase (half-reaction A, Citrate hydro-lyase), EC 4.2.1.3
   Citrate ⇌ Cis-Aconitate + H2O  (cytosol)
   Genes: WP_027176215.1